A KEGG organism pathway
Organism: Gordonia polyisoprenivorans (Prokaryotes > Bacteria > Actinomycetota > Gordonia)
Derived from the reference map by orthology, which does not show that the pathway is active here.

[Genes]
- GPOL_c12490: 5-formyltetrahydrofolate cyclo-ligase [K01934; EC 6.3.3.2]
- folA (GPOL_c20700): dihydrofolate reductase FolA [K00287; EC 1.5.1.3]
- glyA1 (GPOL_c15480): serine hydroxymethyltransferase GlyA [K00600; EC 2.1.2.1]
- glyA2 (GPOL_c18010): serine hydroxymethyltransferase GlyA [K00600; EC 2.1.2.1]
- thyA (GPOL_c20690): thymidylate synthase ThyA [K00560; EC 2.1.1.45]
- metH (GPOL_c23820): methionine synthase MetH [K00548; EC 2.1.1.13]

This pathway is Folate transport and metabolism - Gordonia polyisoprenivorans.
KEGG pathway gpo04981
Class: Organismal Systems > Digestive system
